Tricarboxylic acid cycle in Flavobacterium aquariorum

Class: Carbohydrate metabolism. Proteins placed by automatic annotation (unreviewed entries).

Sub-pathway: (S)-malate from fumarate
Step 1 of 1: fumarate hydratase (EC 4.2.1.2). Genes: fumC (DOS84_03810, A0A2W7TWK4)
  (S)-malate = fumarate + H2O [RHEA:12460]

Sub-pathway: oxaloacetate from (S)-malate (quinone route)
Step 1 of 1: malate dehydrogenase (quinone) (EC 1.1.5.4). Genes: mqo (DOS84_04510, A0A2W7TWZ2)
  (S)-malate + a quinone = a quinol + oxaloacetate [RHEA:46012]

Sub-pathway: isocitrate from oxaloacetate
Step 1 of 2: citrate synthase (unknown stereospecificity) (EC 2.3.3.16); citrate (Si)-synthase (EC 2.3.3.1). Genes: gltA (DOS84_15465, A0A2W7TQH3)
  oxaloacetate + acetyl-CoA + H2O = citrate + CoA + H(+) [RHEA:16845]
Step 2 of 2: aconitate hydratase (EC 4.2.1.3). Genes: DOS84_16610 (A0A2W7UFN2)
  citrate = D-threo-isocitrate [RHEA:10336]

Sub-pathway: succinate from succinyl-CoA (ligase route)
Step 1 of 1: succinate--CoA ligase (ADP-forming) (EC 6.2.1.5); succinate--CoA ligase (GDP-forming) (EC 6.2.1.4). Genes: sucD (DOS84_14195, A0A2W7TT86), sucC (DOS84_06545, A0A2W7UA44)
  succinate + ATP + CoA = succinyl-CoA + ADP + phosphate [RHEA:17661]
  GTP + succinate + CoA = succinyl-CoA + GDP + phosphate [RHEA:22120]
